Organism: Malassezia globosa CBS 7966. Proteins placed by automatic annotation (unreviewed entries).

Other members. Genes: MGL_1467 (A8PXK3)

Pathway: protein lipoylation via exogenous pathway (protein modification) in Malassezia globosa CBS 7966.
